# Homologous recombination - Borreliella bissettii
KEGG pathway bbs03440
Organism: Borreliella bissettii (Prokaryotes > Bacteria > Spirochaetota > Borreliella)
Genes are placed on KEGG's reference pathway by orthology. The organism may not use every step.
Only part of this genome's gene assignments is listed here.
Class: Genetic Information Processing > Replication and repair

## Genes
  BbiDN127_0821: S1 RNA binding domain protein [K00962; EC 2.7.7.8]
  dnaB (BbiDN127_0110): replicative DNA helicase [K02314; EC 5.6.2.3]
  BbiDN127_AD0030: dnaB-like helicase C terminal domain protein [K02314; EC 5.6.2.3]
  dnaG (BbiDN127_0722): DNA primase [K02316; EC 2.7.7.101]
  polA (BbiDN127_0550): DNA polymerase I family protein [K02335; EC 2.7.7.7]
  dnaE (BbiDN127_0582): DNA polymerase III, alpha subunit [K02337; EC 2.7.7.7]
  dnaN (BbiDN127_0440): DNA polymerase III, beta subunit [K02338; EC 2.7.7.7]
  BbiDN127_0457: DNA polymerase III, delta subunit [K02340; EC 2.7.7.7]
  dnaX (BbiDN127_0467): DNA polymerase III, subunits gamma and tau [K02343; EC 2.7.7.7]
  BbiDN127_0779: DNA polymerase III subunit gamma\/tau [K02343; EC 2.7.7.7]
  ssb (BbiDN127_0113): single-strand DNA-binding protein [K03111]
  sbcD (BbiDN127_0844): DNA repair protein SbcD/Mre11 [K03547]
  ruvB (BbiDN127_0022): holliday junction DNA helicase RuvB [K03551; EC 5.6.2.4]
  recA (BbiDN127_0130): recombination protein RecA [K03553]
  recD (BbiDN127_0643): exodeoxyribonuclease V, alpha subunit [K03581; EC 3.1.11.5]
  recB (BbiDN127_0644): exodeoxyribonuclease V, beta subunit [K03582; EC 3.1.11.5]
  recC (BbiDN127_0645): exodeoxyribonuclease V, gamma chain [K03583; EC 3.1.11.5]
  recG (BbiDN127_0584): ATP-dependent DNA helicase RecG [K03655; EC 5.6.2.4]
  BbiDN127_0341: uvrD\/REP helicase family protein [K03657; EC 5.6.2.4]
  BbiDN127_0611: uvrD\/REP helicase family protein [K03657; EC 5.6.2.4]
  priA (BbiDN127_0014): primosomal protein N' [K04066; EC 5.6.2.4]
  recJ (BbiDN127_0253): single-stranded-DNA-specific exonuclease [K07462; EC 3.1.-.-]
